Entner-Doudoroff pathway in Paludibacterium purpuratum

Class: Carbohydrate metabolism. Proteins placed by automatic annotation (unreviewed entries).

Member: phosphogluconate dehydratase (EC 4.2.1.12). Genes: edd (DFP86_111100, A0A4V6PZ72)
  6-phospho-D-gluconate = 2-dehydro-3-deoxy-6-phospho-D-gluconate + H2O [RHEA:17277]
